S-adenosyl-L-methionine biosynthesis in Tractidigestivibacter scatoligenes

Class: Amino-acid biosynthesis. Proteins placed by automatic annotation (unreviewed entries).

Sub-pathway: S-adenosyl-L-methionine from L-methionine
Step 1 of 1: methionine adenosyltransferase (EC 2.5.1.6). Genes: metK (AUL39_09475, A0A100YUG9)
  L-methionine + ATP + H2O = S-adenosyl-L-methionine + phosphate + diphosphate [RHEA:21080]
